L-arginine biosynthesis in Acidiluteibacter ferrifornacis

Class: Amino-acid biosynthesis. Proteins placed by automatic annotation (unreviewed entries).

Sub-pathway: carbamoyl phosphate from bicarbonate
Step 1 of 1: carbamoyl-phosphate synthase (glutamine-hydrolyzing) (EC 6.3.5.5). Genes: carA (GQN54_06795, A0A6N9NKT6)
  hydrogencarbonate + L-glutamine + 2 ATP + H2O = carbamoyl phosphate + L-glutamate + 2 ADP + phosphate + 2 H(+) [RHEA:18633]
  L-glutamine + H2O = L-glutamate + NH4(+) [RHEA:15889]
